Glycogen biosynthesis in Zalophus californianus

Class: Glycan biosynthesis. Proteins placed by automatic annotation (unreviewed entries).

Member: glycogen(starch) synthase (EC 2.4.1.11). Genes: GYS2 (A0A6J2D274), GYS1 (A0A6J2EXL8)
  [(1->4)-alpha-D-glucosyl](n) + UDP-alpha-D-glucose = [(1->4)-alpha-D-glucosyl](n+1) + UDP + H(+) [RHEA:18549]
Member: UTP--glucose-1-phosphate uridylyltransferase (EC 2.7.7.9). Genes: UGP2 (A0A6J2FCR1)
  alpha-D-glucose 1-phosphate + UTP + H(+) = UDP-alpha-D-glucose + diphosphate [RHEA:19889]
